Riboflavin biosynthesis in Caballeronia glathei

Class: Cofactor biosynthesis. Proteins placed by automatic annotation (unreviewed entries).

Sub-pathway: 2-hydroxy-3-oxobutyl phosphate from D-ribulose 5-phosphate
Step 1 of 1: 3,4-dihydroxy-2-butanone-4-phosphate synthase (EC 4.1.99.12). Genes: ribB (BG61_23870, A0A069PTI5), ribB (BG61_12590, A0A069PVF9), ribB (BG61_24785, A0A069Q2E7)
  D-ribulose 5-phosphate = (2S)-2-hydroxy-3-oxobutyl phosphate + formate + H(+) [RHEA:18457]

Sub-pathway: 5-amino-6-(D-ribitylamino)uracil from GTP
Step 1 of 4: GTP cyclohydrolase II (EC 3.5.4.25). Genes: ribA (BG61_40030, A0A069PRI3)
  GTP + 4 H2O = 2,5-diamino-6-hydroxy-4-(5-phosphoribosylamino)-pyrimidine + formate + 2 phosphate + 3 H(+) [RHEA:23704]
Step 2 of 4: diaminohydroxyphosphoribosylaminopyrimidine deaminase (EC 3.5.4.26); 5-amino-6-(5-phosphoribosylamino)uracil reductase (EC 1.1.1.193). Genes: BG61_12600 (A0A069PVT2)
  2,5-diamino-6-hydroxy-4-(5-phosphoribosylamino)-pyrimidine + H2O + H(+) = 5-amino-6-(5-phospho-D-ribosylamino)uracil + NH4(+) [RHEA:21868]
  5-amino-6-(5-phospho-D-ribitylamino)uracil + NADP(+) = 5-amino-6-(5-phospho-D-ribosylamino)uracil + NADPH + H(+) [RHEA:17845]

Sub-pathway: riboflavin from 2-hydroxy-3-oxobutyl phosphate and 5-amino-6-(D-ribitylamino)uracil
Step 1 of 2: 6,7-dimethyl-8-ribityllumazine synthase (EC 2.5.1.78). Genes: ribH (BG61_12585, A0A069PXD8)
  (2S)-2-hydroxy-3-oxobutyl phosphate + 5-amino-6-(D-ribitylamino)uracil = 6,7-dimethyl-8-(1-D-ribityl)lumazine + phosphate + 2 H2O + H(+) [RHEA:26152]
